Organism: Alistipes communis. Proteins placed by automatic annotation (unreviewed entries).

Sub-pathway: iminoaspartate from L-aspartate (oxidase route)
Step 1 of 1: L-aspartate oxidase (EC 1.4.3.16). Genes: A5CBH24_13980 (A0A4Y1WTR7)
  L-aspartate + O2 = iminosuccinate + H2O2 [RHEA:25876]

Sub-pathway: quinolinate from iminoaspartate
Step 1 of 1: quinolinate synthase (EC 2.5.1.72). Genes: nadA (A5CBH24_11040, A0A4Y1WRU0)
  iminosuccinate + dihydroxyacetone phosphate = quinolinate + phosphate + 2 H2O + H(+) [RHEA:25888]

Sub-pathway: nicotinate D-ribonucleotide from quinolinate
Step 1 of 1: nicotinate-nucleotide diphosphorylase (carboxylating) (EC 2.4.2.19). Genes: A5CBH24_05990 (A0A4Y1WT12)
  nicotinate beta-D-ribonucleotide + CO2 + diphosphate = quinolinate + 5-phospho-alpha-D-ribose 1-diphosphate + 2 H(+) [RHEA:12733]

Sub-pathway: deamido-NAD(+) from nicotinate D-ribonucleotide
Step 1 of 1: nicotinate-nucleotide adenylyltransferase (EC 2.7.7.18). Genes: nadD (A5CBH24_24530, A0A3D2BEK4)
  nicotinate beta-D-ribonucleotide + ATP + H(+) = deamido-NAD(+) + diphosphate [RHEA:22860]

Sub-pathway: NAD(+) from deamido-NAD(+) (L-Gln route)
Step 1 of 1: NAD(+) synthase (glutamine-hydrolyzing) (EC 6.3.5.1). Genes: nadE (A5CBH24_05830, A0A4Y1WQ95), A5CBH24_02380 (A0A4Y1WQG6)
  deamido-NAD(+) + L-glutamine + ATP + H2O = L-glutamate + AMP + diphosphate + NAD(+) + H(+) [RHEA:24384]

Pathway: NAD(+) biosynthesis (cofactor biosynthesis) in Alistipes communis.
